A KEGG organism pathway
Organism: Rubrivivax benzoatilyticus (Prokaryotes > Bacteria > Betaproteobacteria > Rubrivivax)
Projected from a reference pathway through KEGG orthologs, so not all of it need apply to this organism.

[Reaction sequence 1]
Step 1: L-Aspartate => 4-Phospho-L-aspartate. ATP + L-Aspartate <=> ADP + 4-Phospho-L-aspartate (R00480, EC 2.7.2.4). Catalysed by aspartate kinase: RBXJA2T_10484.
Step 2: 4-Phospho-L-aspartate => L-Aspartate 4-semialdehyde. L-Aspartate 4-semialdehyde + Orthophosphate + NADP+ <=> 4-Phospho-L-aspartate + NADPH + H+ (R02291, EC 1.2.1.11). Catalysed by aspartate-semialdehyde dehydrogenase: RBXJA2T_03436.
Step 3: L-Aspartate 4-semialdehyde => (2S,4S)-4-Hydroxy-2,3,4,5-tetrahydrodipicolinate. L-Aspartate 4-semialdehyde + Pyruvate <=> (2S,4S)-4-Hydroxy-2,3,4,5-tetrahydrodipicolinate + H2O (R10147, EC 4.3.3.7). Catalysed by 4-hydroxy-tetrahydrodipicolinate synthase: RBXJA2T_17601, RBXJA2T_18273.
Step 4: (2S,4S)-4-Hydroxy-2,3,4,5-tetrahydrodipicolinate => 2,3,4,5-Tetrahydrodipicolinate. 2,3,4,5-Tetrahydrodipicolinate + NAD+ + H2O <=> (2S,4S)-4-Hydroxy-2,3,4,5-tetrahydrodipicolinate + NADH + H+ (R04198, EC 1.17.1.8). Catalysed by 4-hydroxy-tetrahydrodipicolinate reductase: RBXJA2T_02822. Alternatively: 2,3,4,5-Tetrahydrodipicolinate + NADP+ + H2O <=> (2S,4S)-4-Hydroxy-2,3,4,5-tetrahydrodipicolinate + NADPH + H+ (R04199, EC 1.17.1.8). Catalysed by 4-hydroxy-tetrahydrodipicolinate reductase: RBXJA2T_02822.
Step 5: 2,3,4,5-Tetrahydrodipicolinate => N-Succinyl-2-L-amino-6-oxoheptanedioate. Succinyl-CoA + 2,3,4,5-Tetrahydrodipicolinate + H2O <=> CoA + N-Succinyl-2-L-amino-6-oxoheptanedioate (R04365, EC 2.3.1.117). Catalysed by 2,3,4,5-tetrahydropyridine-2,6-dicarboxylate N-succinyltransferase: dapD (RBXJA2T_08405).
Step 6: N-Succinyl-2-L-amino-6-oxoheptanedioate <=> N-Succinyl-LL-2,6-diaminoheptanedioate. N-Succinyl-LL-2,6-diaminoheptanedioate + 2-Oxoglutarate <=> N-Succinyl-2-L-amino-6-oxoheptanedioate + L-Glutamate (R04475, EC 2.6.1.17). Catalysed by acetylornithine/N-succinyldiaminopimelate aminotransferase: RBXJA2T_08138, RBXJA2T_10771; N-succinyldiaminopimelate aminotransferase: RBXJA2T_08410.
Step 7: N-Succinyl-LL-2,6-diaminoheptanedioate => LL-2,6-Diaminoheptanedioate. N-Succinyl-LL-2,6-diaminoheptanedioate + H2O <=> Succinate + LL-2,6-Diaminoheptanedioate (R02734, EC 3.5.1.18). Catalysed by succinyl-diaminopimelate desuccinylase: RBXJA2T_08395.
Step 8: LL-2,6-Diaminoheptanedioate <=> meso-2,6-Diaminoheptanedioate (R02735, EC 5.1.1.7). Catalysed by diaminopimelate epimerase: RBXJA2T_17751.
Step 9: meso-2,6-Diaminoheptanedioate => L-Lysine. meso-2,6-Diaminoheptanedioate <=> L-Lysine + CO2 (R00451, EC 4.1.1.20). Catalysed by diaminopimelate decarboxylase: RBXJA2T_01105, RBXJA2T_03623.

[Further reactions]
  2-Oxoadipate <=> L-2-Aminoadipate. L-2-Aminoadipate + 2-Oxoglutarate <=> 2-Oxoadipate + L-Glutamate (R01939, EC 2.6.1.39). Catalysed by 2-aminoadipate transaminase: RBXJA2T_11061.
  meso-2,6-Diaminoheptanedioate => UDP-N-acetylmuramoyl-L-alanyl-gamma-D-glutamyl-meso-2,6-diaminopimelate. ATP + UDP-N-acetylmuramoyl-L-alanyl-D-glutamate + meso-2,6-Diaminoheptanedioate <=> ADP + Orthophosphate + UDP-N-acetylmuramoyl-L-alanyl-gamma-D-glutamyl-meso-2,6-diaminopimelate (R02788, EC 6.3.2.13). Catalysed by UDP-N-acetylmuramoyl-L-alanyl-D-glutamate--2,6-diaminopimelate ligase: murE (RBXJA2T_14296).
  UDP-N-acetylmuramoyl-L-alanyl-gamma-D-glutamyl-meso-2,6-diaminopimelate => UDP-N-acetylmuramoyl-L-alanyl-D-glutamyl-6-carboxy-L-lysyl-D-alanyl-D-alanine. ATP + UDP-N-acetylmuramoyl-L-alanyl-gamma-D-glutamyl-meso-2,6-diaminopimelate + D-Alanyl-D-alanine <=> ADP + Orthophosphate + UDP-N-acetylmuramoyl-L-alanyl-D-glutamyl-6-carboxy-L-lysyl-D-alanyl-D-alanine (R04617, EC 6.3.2.10). Catalysed by UDP-N-acetylmuramoyl-tripeptide--D-alanyl-D-alanine ligase: RBXJA2T_14291.
  L-Homoserine <=> L-Aspartate 4-semialdehyde. L-Homoserine + NAD+ <=> L-Aspartate 4-semialdehyde + NADH + H+ (R01773, EC 1.1.1.3). Catalysed by homoserine dehydrogenase: RBXJA2T_19561.
  L-Homoserine <=> L-Aspartate 4-semialdehyde. L-Homoserine + NADP+ <=> L-Aspartate 4-semialdehyde + NADPH + H+ (R01775, EC 1.1.1.3). Catalysed by homoserine dehydrogenase: RBXJA2T_19561.

[Compounds on the reference map, across all species]
Acetyl-CoA; 2-Oxoglutarate; L-Lysine; L-Aspartate; L-Homoserine; 2-Oxoadipate; L-Aspartate 4-semialdehyde; N6-(L-1,3-Dicarboxypropyl)-L-lysine; LL-2,6-Diaminoheptanedioate; meso-2,6-Diaminoheptanedioate; L-2-Aminoadipate; (R)-2-Hydroxybutane-1,2,4-tricarboxylate; 4-Phospho-L-aspartate; L-2-Amino-6-oxoheptanedioate; 2,3,4,5-Tetrahydrodipicolinate; (Z)-But-1-ene-1,2,4-tricarboxylate; L-2-Aminoadipate 6-semialdehyde; N6-Acetyl-LL-2,6-diaminoheptanedioate; N-Succinyl-LL-2,6-diaminoheptanedioate; N-Succinyl-2-L-amino-6-oxoheptanedioate; UDP-N-acetylmuramoyl-L-alanyl-gamma-D-glutamyl-meso-2,6-diaminopimelate; UDP-N-acetylmuramoyl-L-alanyl-D-glutamyl-6-carboxy-L-lysyl-D-alanyl-D-alanine; alpha-Aminoadipoyl-S-acyl enzyme; N-Acetyl-L-2-amino-6-oxopimelate; L-2-Aminoadipate adenylate; Homoisocitrate; L-Pyrrolysine; LysW-gamma-L-alpha-aminoadipate; LysW-gamma-L-alpha-aminoadipyl 6-phosphate; LysW-gamma-L-alpha-aminoadipate 6-semialdehyde; LysW-gamma-L-lysine; (2S,4S)-4-Hydroxy-2,3,4,5-tetrahydrodipicolinate; (2R,3R)-3-Methylornithine; (2R,3R)-3-Methylornithinyl-N6-lysine; (2R,3R)-3-Methylglutamyl-5-semialdehyde-N6-lysine

Name of this pathway: Lysine biosynthesis - Rubrivivax benzoatilyticus
KEGG pathway rbn00300
Class: Metabolism > Amino acid metabolism

[Modules complete in this genome]
  Lysine biosynthesis, succinyl-DAP pathway, aspartate => lysine (M00016)

[Related pathways]
  Glycolysis / Gluconeogenesis; Citrate cycle (TCA cycle); Alanine, aspartate and glutamate metabolism; Glycine, serine and threonine metabolism; Lysine degradation; Peptidoglycan biosynthesis; Pyruvate metabolism
